# Carbon fixation in photosynthetic organisms - Pukyongia salina
KEGG pathway aue00710
Organism: Pukyongia salina (Prokaryotes > Bacteria > Bacteroidota > Pukyongia)
Derived from the reference map by orthology, which does not show that the pathway is active here.
Only part of this genome's gene assignments is listed here.
Class: Metabolism > Energy metabolism

CAM (Crassulacean acid metabolism), dark (module M00168, complete in this genome)
1. Phosphoenolpyruvate + CO2 => Oxaloacetate. Orthophosphate + Oxaloacetate <=> H2O + Phosphoenolpyruvate + CO2 (R00345, EC 4.1.1.31). Catalysed by phosphoenolpyruvate carboxylase: C5O00_04490.
2. Oxaloacetate => (S)-Malate. (S)-Malate + NAD+ <=> Oxaloacetate + NADH + H+ (R00342, EC 1.1.1.37). Catalysed by malate dehydrogenase: mdh (C5O00_01960).

Reductive pentose phosphate cycle (Calvin cycle) (module M00165, partly present)
1. CO2 + D-Ribulose 1,5-bisphosphate => 3-Phospho-D-glycerate. Reaction R00024.
2. 3-Phospho-D-glycerate => 3-Phospho-D-glyceroyl phosphate. ATP + 3-Phospho-D-glycerate <=> ADP + 3-Phospho-D-glyceroyl phosphate (R01512, EC 2.7.2.3). Catalysed by phosphoglycerate kinase: pgk (C5O00_05270).
3. 3-Phospho-D-glyceroyl phosphate => D-Glyceraldehyde 3-phosphate. D-Glyceraldehyde 3-phosphate + Orthophosphate + NAD+ <=> 3-Phospho-D-glyceroyl phosphate + NADH + H+ (R01061, EC 1.2.1.12). Catalysed by glyceraldehyde 3-phosphate dehydrogenase (phosphorylating): C5O00_10295, gap (C5O00_11230).
4. D-Glyceraldehyde 3-phosphate => Glycerone phosphate. Reaction R01015.
5. D-Glyceraldehyde 3-phosphate + Glycerone phosphate => D-Fructose 1,6-bisphosphate. D-Fructose 1,6-bisphosphate <=> Glycerone phosphate + D-Glyceraldehyde 3-phosphate (R01068, EC 4.1.2.13). Catalysed by fructose-bisphosphate aldolase, class II: C5O00_08720.
6. D-Fructose 1,6-bisphosphate => D-Fructose 6-phosphate. D-Fructose 1,6-bisphosphate + H2O <=> D-Fructose 6-phosphate + Orthophosphate (R00762, EC 3.1.3.11). Catalysed by fructose-1,6-bisphosphatase I: C5O00_04265.
7. D-Fructose 6-phosphate + D-Glyceraldehyde 3-phosphate <=> D-Erythrose 4-phosphate + D-Xylulose 5-phosphate (R01067, EC 2.2.1.1). Catalysed by transketolase: C5O00_10100.
8. D-Erythrose 4-phosphate + Glycerone phosphate => Sedoheptulose 1,7-bisphosphate. Sedoheptulose 1,7-bisphosphate <=> Glycerone phosphate + D-Erythrose 4-phosphate (R01829, EC 4.1.2.13). Catalysed by fructose-bisphosphate aldolase, class II: C5O00_08720.
9. From the product of step 7: D-Erythrose 4-phosphate + D-Fructose 6-phosphate => Sedoheptulose 7-phosphate + D-Glyceraldehyde 3-phosphate. Sedoheptulose 7-phosphate + D-Glyceraldehyde 3-phosphate <=> D-Erythrose 4-phosphate + D-Fructose 6-phosphate (R08575, EC 2.2.1.2). Catalysed by transaldolase: fsa (C5O00_10660).
10. From the product of step 8: Sedoheptulose 1,7-bisphosphate => Sedoheptulose 7-phosphate. Reaction R01845.
11. Sedoheptulose 7-phosphate + D-Glyceraldehyde 3-phosphate <=> D-Ribose 5-phosphate + D-Xylulose 5-phosphate (R01641, EC 2.2.1.1). Catalysed by transketolase: C5O00_10100.
12. D-Ribose 5-phosphate <=> D-Ribulose 5-phosphate (R01056, EC 5.3.1.6). Catalysed by ribose 5-phosphate isomerase B: rpiB (C5O00_05185).
13. From the product of step 11: D-Xylulose 5-phosphate => D-Ribulose 5-phosphate. Reaction R01529.
14. D-Ribulose 5-phosphate => D-Ribulose 1,5-bisphosphate. Reaction R01523.

Further reactions
  Oxaloacetate => Phosphoenolpyruvate. ATP + Oxaloacetate <=> ADP + Phosphoenolpyruvate + CO2 (R00341, EC 4.1.1.49). Catalysed by phosphoenolpyruvate carboxykinase (ATP): pckA (C5O00_06710).
  (S)-Malate <=> Pyruvate + CO2. (S)-Malate + NADP+ <=> Pyruvate + CO2 + NADPH + H+ (R00216, EC 1.1.1.40). Catalysed by malate dehydrogenase (oxaloacetate-decarboxylating)(NADP+): C5O00_03565.

Modules complete in this genome
  CAM (Crassulacean acid metabolism), dark (M00168)
